Pathway: Fatty acid biosynthesis - Janibacter alittae
KEGG pathway jai00061
Organism: Janibacter alittae (Prokaryotes > Bacteria > Actinomycetota > Janibacter)
Derived from the reference map by orthology, which does not show that the pathway is active here.
Only part of this genome's gene assignments is listed here.
Class: Metabolism > Lipid metabolism

Reactions
  Acetyl-[acyl-carrier protein] + Malonyl-[acyl-carrier protein] => Acetoacetyl-[acp]. Acetyl-[acyl-carrier protein] + Malonyl-[acyl-carrier protein] <=> Acetoacetyl-[acp] + CO2 + Acyl-carrier protein (R04355, EC 2.3.1.179). Catalysed by 3-oxoacyl-[acyl-carrier-protein] synthase II: fabF (V1351_09765).
  Acetoacetyl-[acp] <=> (3R)-3-Hydroxybutanoyl-[acyl-carrier protein]. (3R)-3-Hydroxybutanoyl-[acyl-carrier protein] + NADP+ <=> Acetoacetyl-[acp] + NADPH + H+ (R04533, EC 1.1.1.100). Catalysed by 3-oxoacyl-[acyl-carrier protein] reductase: V1351_02560.
  Butyryl-[acp] + Malonyl-[acyl-carrier protein] => 3-Oxohexanoyl-[acp]. Butyryl-[acp] + Malonyl-[acyl-carrier protein] <=> 3-Oxohexanoyl-[acp] + CO2 + Acyl-carrier protein (R04952, EC 2.3.1.179). Catalysed by 3-oxoacyl-[acyl-carrier-protein] synthase II: fabF.
  3-Oxohexanoyl-[acp] <=> (3R)-3-Hydroxyhexanoyl-[acyl-carrier protein]. (3R)-3-Hydroxyhexanoyl-[acyl-carrier protein] + NADP+ <=> 3-Oxohexanoyl-[acp] + NADPH + H+ (R04953, EC 1.1.1.100). Catalysed by 3-oxoacyl-[acyl-carrier protein] reductase: V1351_02560.
  Hexanoyl-[acp] + Malonyl-[acyl-carrier protein] => 3-Oxooctanoyl-[acp]. Hexanoyl-[acp] + Malonyl-[acyl-carrier protein] <=> 3-Oxooctanoyl-[acp] + CO2 + Acyl-carrier protein (R04957, EC 2.3.1.179). Catalysed by 3-oxoacyl-[acyl-carrier-protein] synthase II: fabF.
  3-Oxooctanoyl-[acp] <=> (3R)-3-Hydroxyoctanoyl-[acyl-carrier protein]. (3R)-3-Hydroxyoctanoyl-[acyl-carrier protein] + NADP+ <=> 3-Oxooctanoyl-[acp] + NADPH + H+ (R04536, EC 1.1.1.100). Catalysed by 3-oxoacyl-[acyl-carrier protein] reductase: V1351_02560.
  Octanoyl-[acp] + Malonyl-[acyl-carrier protein] => 3-Oxodecanoyl-[acp]. Octanoyl-[acp] + Malonyl-[acyl-carrier protein] <=> 3-Oxodecanoyl-[acp] + CO2 + Acyl-carrier protein (R04960, EC 2.3.1.179). Catalysed by 3-oxoacyl-[acyl-carrier-protein] synthase II: fabF.
  3-Oxodecanoyl-[acp] <=> (3R)-3-Hydroxydecanoyl-[acyl-carrier protein]. (3R)-3-Hydroxydecanoyl-[acyl-carrier protein] + NADP+ <=> 3-Oxodecanoyl-[acp] + NADPH (R04534, EC 1.1.1.100). Catalysed by 3-oxoacyl-[acyl-carrier protein] reductase: V1351_02560.
  Decanoyl-[acp] + Malonyl-[acyl-carrier protein] => 3-Oxododecanoyl-[acp]. Decanoyl-[acp] + Malonyl-[acyl-carrier protein] <=> 3-Oxododecanoyl-[acp] + CO2 + Acyl-carrier protein (R04963, EC 2.3.1.179). Catalysed by 3-oxoacyl-[acyl-carrier-protein] synthase II: fabF.
  3-Oxododecanoyl-[acp] <=> (3R)-3-Hydroxydodecanoyl-[acyl-carrier protein]. (3R)-3-Hydroxydodecanoyl-[acyl-carrier protein] + NADP+ <=> 3-Oxododecanoyl-[acp] + NADPH + H+ (R04964, EC 1.1.1.100). Catalysed by 3-oxoacyl-[acyl-carrier protein] reductase: V1351_02560.
  Dodecanoyl-[acyl-carrier protein] + Malonyl-[acyl-carrier protein] => 3-Oxotetradecanoyl-[acp]. Dodecanoyl-[acyl-carrier protein] + Malonyl-[acyl-carrier protein] <=> 3-Oxotetradecanoyl-[acp] + CO2 + Acyl-carrier protein (R04726, EC 2.3.1.179). Catalysed by 3-oxoacyl-[acyl-carrier-protein] synthase II: fabF.
  3-Oxotetradecanoyl-[acp] <=> (3R)-3-Hydroxytetradecanoyl-[acyl-carrier protein]. (3R)-3-Hydroxytetradecanoyl-[acyl-carrier protein] + NADP+ <=> 3-Oxotetradecanoyl-[acp] + NADPH + H+ (R04566, EC 1.1.1.100). Catalysed by 3-oxoacyl-[acyl-carrier protein] reductase: V1351_02560.
  Tetradecanoyl-[acp] + Malonyl-[acyl-carrier protein] => 3-Oxohexadecanoyl-[acp]. Tetradecanoyl-[acp] + Malonyl-[acyl-carrier protein] <=> 3-Oxohexadecanoyl-[acp] + CO2 + Acyl-carrier protein (R04968, EC 2.3.1.179). Catalysed by 3-oxoacyl-[acyl-carrier-protein] synthase II: fabF.
  3-Oxohexadecanoyl-[acp] <=> (3R)-3-Hydroxypalmitoyl-[acyl-carrier protein]. (3R)-3-Hydroxypalmitoyl-[acyl-carrier protein] + NADP+ <=> 3-Oxohexadecanoyl-[acp] + NADPH + H+ (R04543, EC 1.1.1.100). Catalysed by 3-oxoacyl-[acyl-carrier protein] reductase: V1351_02560.
  Hexadecanoic acid => Palmitoyl-CoA. ATP + Hexadecanoic acid + CoA <=> AMP + Palmitoyl-CoA + Diphosphate (R01280, EC 6.2.1.3). Catalysed by long-chain-fatty-acid---CoA ligase: V1351_02570, V1351_10430.
  Acyl-[acyl-carrier protein] + Malonyl-[acyl-carrier protein] => 3-Oxoacyl-[acyl-carrier protein]. Acyl-[acyl-carrier protein] + Malonyl-[acyl-carrier protein] <=> 3-Oxoacyl-[acyl-carrier protein] + CO2 + Acyl-carrier protein (R02768, EC 2.3.1.179). Catalysed by 3-oxoacyl-[acyl-carrier-protein] synthase II: fabF.
  3-Oxoacyl-[acyl-carrier protein] <=> (3R)-3-Hydroxyacyl-[acyl-carrier protein]. (3R)-3-Hydroxyacyl-[acyl-carrier protein] + NADP+ <=> 3-Oxoacyl-[acyl-carrier protein] + NADPH + H+ (R02767, EC 1.1.1.100). Catalysed by 3-oxoacyl-[acyl-carrier protein] reductase: V1351_02560.
  Hexadecanoyl-[acp] + Malonyl-[acyl-carrier protein] => 3-Oxostearoyl-[acp]. Hexadecanoyl-[acp] + Malonyl-[acyl-carrier protein] <=> 3-Oxostearoyl-[acp] + Acyl-carrier protein + CO2 (R07762, EC 2.3.1.179). Catalysed by 3-oxoacyl-[acyl-carrier-protein] synthase II: fabF.
  3-Oxostearoyl-[acp] <=> (3R)-3-Hydroxyoctadecanoyl-[acyl-carrier protein]. 3-Oxostearoyl-[acp] + NADPH + H+ <=> (3R)-3-Hydroxyoctadecanoyl-[acyl-carrier protein] + NADP+ (R07763, EC 1.1.1.100). Catalysed by 3-oxoacyl-[acyl-carrier protein] reductase: V1351_02560.
  Long-chain fatty acid => Long-chain acyl-CoA. ATP + Long-chain fatty acid + CoA <=> AMP + Diphosphate + Long-chain acyl-CoA (R00390, EC 6.2.1.3). Catalysed by long-chain-fatty-acid---CoA ligase: V1351_02570, V1351_10430.

Modules complete in this genome
  beta-Oxidation, acyl-CoA synthesis (M00086)
